Protein lipoylation via endogenous pathway in Balaenoptera acutorostrata

Class: Protein modification. Proteins placed by automatic annotation (unreviewed entries).

Sub-pathway: protein N(6)-(lipoyl)lysine from octanoyl-[acyl-carrier-protein]
Step 2 of 2: lipoyl synthase (EC 2.8.1.8). Genes: LIAS (A0A383ZUR2)
  [[Fe-S] cluster scaffold protein carrying a second [4Fe-4S](2+) cluster] + N(6)-octanoyl-L-lysyl-[protein] + 2 oxidized [2Fe-2S]-[ferredoxin] + 2 S-adenosyl-L-methionine + 4 H(+) = [[Fe-S] cluster scaffold protein] + N(6)-[(R)-dihydrolipoyl]-L-lysyl-[protein] + 4 Fe(3+) + 2 hydrogen sulfide + 2 5'-deoxyadenosine + 2 L-methionine + 2 reduced [2Fe-2S]-[ferredoxin] [RHEA:16585]
